Isoleucine, leucine, valine biosynthesis in Parasaccharibacter apium G7 7 3c

Genome GCF_002079945.1 (Alphaproteobacteria); 10 of 11 orthologous groups present.

- IlvA, Threonine deaminase (COG1171; EC 4.3.1.19): B6V90_RS04530 (WP_043557881.1, 406 aa)
  L-threonine = 2-oxobutanoate + NH4(+)
- IlvB, Acetolactate synthase large subunit (COG0028; EC 2.2.1.6): B6V90_RS00725 (WP_081562453.1, 592 aa), B6V90_RS08430 (WP_081563245.1, 560 aa)
  2 pyruvate + H(+) = (2S)-2-acetolactate + CO2
- IlvC, Ketol-acid reductoisomerase (COG0059; EC 1.1.1.86): B6V90_RS00730 (WP_081562454.1, 339 aa)
  (1) (2R)-2,3-dihydroxy-3-methylbutanoate + NADP(+) = (2S)-2-acetolactate + NADPH + H(+). (2) (2R,3R)-2,3-dihydroxy-3-methylpentanoate + NADP(+) = (S)-2-ethyl-2-hydroxy-3-oxobutanoate + NADPH + H(+)
- IlvD, Dihydroxyacid dehydratase (COG0129; EC 4.2.1.9): B6V90_RS02960 (WP_081562707.1, 622 aa), B6V90_RS07420 (WP_081563153.1, 617 aa)
  (2R)-2,3-dihydroxy-3-methylbutanoate = 3-methyl-2-oxobutanoate + H2O
- LeuA, Isopropylmalate synthase (COG0119; EC 2.3.3.13): B6V90_RS05665 (WP_043560779.1, 523 aa)
  3-methyl-2-oxobutanoate + acetyl-CoA + H2O = (2S)-2-isopropylmalate + CoA + H(+)
- LeuC, 3-isopropylmalate dehydratase large subunit (COG0065; EC 4.2.1.33): B6V90_RS08715 (WP_043559777.1, 480 aa)
  (2R,3S)-3-isopropylmalate = (2S)-2-isopropylmalate
- LeuD, 3-isopropylmalate dehydratase small subunit (COG0066; EC 4.2.1.33): B6V90_RS08710 (WP_043559780.1, 220 aa)
  (2R,3S)-3-isopropylmalate = (2S)-2-isopropylmalate
- IlvE, Branched-chain amino acid aminotransferase (COG0115; EC 2.6.1.42): B6V90_RS01450 (WP_081562512.1, 273 aa), B6V90_RS03915 (WP_043558032.1, 361 aa)
  L-leucine + 2-oxoglutarate = 4-methyl-2-oxopentanoate + L-glutamate
- AspB, Alanine aminotransferase (COG0436; EC 2.6.1.2): B6V90_RS01555 (WP_043561808.1, 397 aa), B6V90_RS08695 (WP_181005169.1, 401 aa), B6V90_RS08700 (WP_081563270.1, 400 aa)
  L-alanine + 2-oxoglutarate = pyruvate + L-glutamate
- TyrB, Aromatic amino acid transferase (COG1448; EC 2.6.1.57): B6V90_RS01255 (WP_081563349.1, 400 aa)
  an aromatic L-alpha-amino acid + 2-oxoglutarate = an aromatic oxo-acid + L-glutamate
Not found in this genome: IlvH (COG0440)
